Chlorophyll a biosynthesis I

Organism: Arachis hypogaea
Source: Plant Reactome R-AHY-1119412

Inferred computationally, by protein orthology, from the curated rice pathway; names of forms and residue numbers follow that pathway's proteins.

Part of: Cofactor biosyntheses

Steps:

(1) chlorophyllide a+phytyl-PP->chlorophyll a+diphosphate
Equation: chlorophyllide a + phytyl-PP → chlorophyll a + PPi
Takes place in: plastid stroma
Catalysed by: Homologues of chlorophyll synthetase (LOC_OS05G28200.1), chlorophyll synthetase activity (EC 2.5.1.62)
Where:
  phytyl-PP = (E)-3,7,11,15-tetramethylhexadec-2-en-1-yl diphosphate
  Homologues of chlorophyll synthetase (LOC_OS05G28200.1) = any of arahy.Tifrunner.gnm2.ann2.Ah12g341700, LOC112743675, LOC112797059, arahy.Tifrunner.gnm2.ann2.Ah02g299000

Members (4): LOC112743675, LOC112797059, arahy.Tifrunner.gnm2.ann2.Ah02g299000, arahy.Tifrunner.gnm2.ann2.Ah12g341700